NAD Metabolism in Pseudooceanicola atlanticus 22II s11g
Subsystem of EMBL GEMs Pseudooceanicola atlanticus 22II s11g, a genome-scale metabolic model of Pseudooceanicola atlanticus 22II s11g. It holds 5 reactions and 4 genes.
The model file names no subsystems; reactions are grouped by the subsystem or pathway that their identifiers have in BiGG, VMH, KEGG or MetaCyc, so a group may be only a fragment of its pathway.

1. Nicotinate-mononucleotide adenylyltransferase, EC 6.3.5.1
   ATP + Deamino-NAD+ + L-Glutamine + H2O => AMP + L-Glutamate + H+ + NAD+ + Diphosphate  (cytosol)
   Genes: HF937_RS16020

2. Nicotinamide ribonucleotide phosphohydrolase, EC 3.1.3.5
   H2O + NMN => Phosphate + N Ribosylnicotinamide C11H15N2O5  (cytosol)
   Genes: sucC or soxB

3. Purine nucleoside phosphorylase, EC 2.4.2.1
   Phosphate + N Ribosylnicotinamide C11H15N2O5 <=> H+ + Nicotinamide + Alpha-D-Ribose 1-phosphate  (cytosol)
   Genes: deoD

4. Nicotinate D-ribonucleotide synthase (ATP), EC 2.7.1.173
   ATP + Nicotinate D-ribonucleoside => ADP + H+ + Nicotinate D-ribonucleotide  (cytosol)
   Genes: sucC or soxB

5. 5'-nucleotidase, EC 3.1.3.5
   H2O + Nicotinate D-ribonucleotide => Phosphate + Nicotinate D-ribonucleoside  (cytosol)

Genes: HF937_RS16020, sucC, soxB, deoD